Organism: Rhodamnia argentea. Proteins placed by automatic annotation (unreviewed entries).

Other members. Genes: LOC115739136 (A0A8B8P240)

Pathway: biotin biosynthesis (cofactor biosynthesis) in Rhodamnia argentea.
